Protein export - Vibrio aestuarianus 08_114_4T3
KEGG pathway vaes03060
Organism: Vibrio aestuarianus 08_114_4T3 (Prokaryotes > Bacteria > other Gammaproteobacteria > Vibrionales)
Genes are placed on KEGG's reference pathway by orthology. The organism may not use every step.
Only part of this genome's gene assignments is listed here.
Class: Genetic Information Processing > Folding, sorting and degradation

The protein export is the active transport of proteins from the cytoplasm to the exterior of the cell, or to the periplasmic compartment in Gram-negative bacteria. The sec dependent pathway is the general protein export system that transports newly synthesized proteins into or across the cell membrane. The translocation channel is formed from a conserved trimeric membrane protein complex, called the Sec61/SecY complex. The twin-arginine translocation (Tat) pathway is another protein transport system that transports folded proteins in bacteria, archaea, and chloroplasts. Many Tat systems comprise three functionally different membrane proteins, TatA, TatB, and TatC, but TatA and TatE seem to have overlapping functions, with TatA having by far the more important role.

## Genes
  ffs (MCL31_12140): signal recognition particle 4.5S RNA [K01983]
  secE (MCL31_05885): preprotein translocase subunit SecE [K03073]
  secG (MCL31_04005): preprotein translocase subunit SecG [K03075]
